# Phytohormone action > ethylene > perception and signal transduction > signal modulator (ARGOS)

Organism: Triticum turgidum
Source: MapMan bin assignment (PLAZA 5.0)

Genes assigned to this bin (6):
TRITD2Av1G190620, TRITD2Bv1G156380, TRITD3Av1G234020, TRITD3Bv1G222990, TRITD4Av1G173290, TRITD4Bv1G030230

Identifier: 11.5.2.4
Parent bin: Phytohormone action > ethylene > perception and signal transduction
